Carbohydrate-active enzymes of one genome, by CAZy family (locus or protein name [GenBank protein]).
Glycoside Hydrolases (GH) in 88 proteins; GlycosylTransferases (GT) in 64 proteins; Polysaccharide Lyases (PL) in 2 proteins; Carbohydrate Esterases (CE) in 10 proteins; Auxiliary Activitys (AA) in 2 proteins; Carbohydrate-Binding Modules (CBM) in 19 proteins

GH1 (2): STRMOE7_34430 [ARH94551.1]; STRMOE7_13500 [ARH91159.1]
GH2 (2): STRMOE7_32795 [ARH94284.1]; STRMOE7_32640 [ARH95683.1]
GH3 (3): STRMOE7_14375 [ARH91292.1]; STRMOE7_25745 [ARH93121.1]; STRMOE7_12895 [ARH91059.1]
GH4 (1): STRMOE7_13540 [ARH91166.1]
GH5 (2): STRMOE7_34330 [ARH94536.1]; STRMOE7_07720 [ARH90204.1]
GH6 (1): STRMOE7_14780 [ARH91356.1]
GH13 (8): STRMOE7_36540 [ARH94898.1]; STRMOE7_32770 [ARH94279.1]; STRMOE7_11985 [ARH90920.1]; STRMOE7_26655 [ARH93273.1]; STRMOE7_29785 [ARH93789.1]; STRMOE7_29690 [ARH93772.1]; STRMOE7_12005 [ARH90924.1]; STRMOE7_26660 [ARH93274.1]
GH15 (5): STRMOE7_36120 [ARH94827.1]; STRMOE7_10095 [ARH90604.1]; STRMOE7_00975 [ARH89136.1]; STRMOE7_09720 [ARH90542.1]; STRMOE7_05360 [ARH89819.1]
GH16 (5): STRMOE7_07510 [ARH90171.1]; STRMOE7_07100 [ARH90104.1]; STRMOE7_09730 [ARH90544.1]; STRMOE7_07590 [ARH90184.1]; STRMOE7_05400 [ARH89825.1]
GH18 (4): STRMOE7_24720 [ARH95517.1]; STRMOE7_34160 [ARH94508.1]; STRMOE7_32400 [ARH94212.1]; STRMOE7_14535 [ARH91318.1]
GH18+CBM5 (1): STRMOE7_03700 [ARH95061.1]
GH19 (1): STRMOE7_01065 [ARH89153.1]
GH20 (2): STRMOE7_15290 [ARH91437.1]; STRMOE7_24115 [ARH92844.1]
GH23 (1): STRMOE7_22365 [ARH92571.1]
GH25 (3): STRMOE7_34375 [ARH94542.1]; STRMOE7_26775 [ARH93292.1]; STRMOE7_26110 [ARH93179.1]
GH27 (1): STRMOE7_06640 [ARH90028.1]
GH27+CBM51 (1): STRMOE7_07355 [ARH95140.1]
GH31 (1): STRMOE7_06305 [ARH89970.1]
GH33 (2): STRMOE7_31410 [ARH94053.1]; STRMOE7_07000 [ARH90086.1]
GH35 (1): STRMOE7_10840 [ARH90728.1]
GH36 (1): STRMOE7_32220 [ARH94180.1]
GH38 (1): STRMOE7_30205 [ARH93855.1]
GH39 (1): STRMOE7_09390 [ARH90490.1]
GH42 (1): STRMOE7_16285 [ARH91599.1]
GH46 (1): STRMOE7_30450 [ARH93895.1]
GH55 (1): STRMOE7_36390 [ARH94874.1]
GH64 (1): STRMOE7_09725 [ARH90543.1]
GH65 (1): STRMOE7_04625 [ARH89694.1]
GH75 (1): STRMOE7_22045 [ARH92527.1]
GH77 (1): STRMOE7_14040 [ARH91248.1]
GH84+CBM32 (1): STRMOE7_14050 [ARH95271.1]
GH85 (1): STRMOE7_34325 [ARH94535.1]
GH89 (1): STRMOE7_11895 [ARH90907.1]
GH92 (2): STRMOE7_32285 [ARH94191.1]; STRMOE7_29420 [ARH93727.1]
GH101 (1): STRMOE7_10845 [ARH90729.1]
GH105 (1): STRMOE7_32215 [ARH94179.1]
GH109 (1): STRMOE7_32765 [ARH94278.1]
GH114 (1): STRMOE7_00905 [ARH89125.1]
GH154 (1): STRMOE7_17355 [ARH91775.1]
GH171 (1): STRMOE7_09180 [ARH90455.1]
GH176 (1): STRMOE7_28350 [ARH95587.1]
GH178 (1): STRMOE7_12425 [ARH90988.1]
GH183 (1): STRMOE7_03000 [ARH89436.1]
GH184 (1): STRMOE7_25230 [ARH93035.1]
GHnc (7): STRMOE7_34390 [ARH94544.1]; STRMOE7_34380 [ARH95724.1]; STRMOE7_25435 [ARH93071.1]; STRMOE7_10740 [ARH90713.1]; STRMOE7_24825 [ARH92961.1]; STRMOE7_13200 [ARH91109.1]; STRMOE7_09955 [ARH90580.1]
GHnc+CBM50 (3): STRMOE7_35490 [ARH94734.1]; STRMOE7_16100 [ARH91572.1]; STRMOE7_19110 [ARH92060.1]
GT1 (7): STRMOE7_00305 [ARH94969.1]; STRMOE7_00350 [ARH94970.1]; STRMOE7_07515 [ARH90172.1]; STRMOE7_09195 [ARH90458.1]; STRMOE7_16550 [ARH91644.1]; STRMOE7_05915 (fragment) [ARH89910.1]; STRMOE7_17155 [ARH91743.1]
GT2 (20): STRMOE7_05380 [ARH95099.1]; STRMOE7_34200 [ARH94516.1]; STRMOE7_15465 [ARH95304.1]; STRMOE7_36265 [ARH94856.1]; STRMOE7_20690 [ARH95417.1]; STRMOE7_15765 [ARH91512.1]; STRMOE7_02975 [ARH89433.1]; STRMOE7_01980 [ARH89276.1]; STRMOE7_24190 [ARH92857.1]; STRMOE7_29760 [ARH93785.1]; STRMOE7_15485 [ARH91466.1]; STRMOE7_01630 [ARH89231.1]; STRMOE7_15510 [ARH91470.1]; STRMOE7_09370 [ARH90488.1]; STRMOE7_15495 [ARH91467.1]; STRMOE7_07195 [ARH90120.1]; STRMOE7_14770 [ARH91354.1]; STRMOE7_16035 [ARH91560.1]; STRMOE7_21435 [ARH92434.1]; STRMOE7_05375 [ARH89822.1]
GT4 (17): STRMOE7_36065 [ARH95765.1]; STRMOE7_36070 [ARH94818.1]; STRMOE7_22750 [ARH92638.1]; STRMOE7_05590 [ARH89857.1]; STRMOE7_16040 [ARH91561.1]; STRMOE7_26780 [ARH93293.1]; STRMOE7_06505 [ARH90005.1]; STRMOE7_08175 [ARH90287.1]; STRMOE7_14575 [ARH91325.1]; STRMOE7_09610 [ARH90524.1]; STRMOE7_11465 [ARH90832.1]; STRMOE7_28745 [ARH93618.1]; STRMOE7_06500 [ARH90004.1]; STRMOE7_01555 [ARH89219.1]; STRMOE7_12435 [ARH90990.1]; STRMOE7_09750 [ARH90548.1]; STRMOE7_01595 [ARH89225.1]
GT20 (2): STRMOE7_35535 [ARH94740.1]; STRMOE7_23090 [ARH92689.1]
GT28 (2): STRMOE7_11215 [ARH90791.1]; STRMOE7_26540 [ARH93254.1]
GT51 (5): STRMOE7_25695 [ARH93112.1]; STRMOE7_19975 [ARH92197.1]; STRMOE7_15010 [ARH91395.1]; STRMOE7_21500 [ARH92443.1]; STRMOE7_24890 [ARH92974.1]
GT81 (1): STRMOE7_23095 [ARH92690.1]
GT87 (2): STRMOE7_13700 [ARH91193.1]; STRMOE7_23200 [ARH92706.1]
GT119 (4): STRMOE7_11220 [ARH90792.1]; STRMOE7_13825 [ARH91215.1]; STRMOE7_17375 [ARH95342.1]; STRMOE7_19730 [ARH92158.1]
GTnc (4): STRMOE7_03515 [ARH95053.1]; STRMOE7_31845 [ARH94125.1]; STRMOE7_15705 [ARH91501.1]; STRMOE7_13015 [ARH91079.1]
PL8 (1): STRMOE7_27170 [ARH93359.1]
PL12 (1): STRMOE7_01580 [ARH89223.1]
CE1 (1): STRMOE7_03870 [ARH89570.1]
CE4 (4): STRMOE7_19385 [ARH95386.1]; STRMOE7_30905 (fragment) [ARH93969.1]; STRMOE7_30755 (fragment) [ARH93945.1]; STRMOE7_31575 [ARH94081.1]
CE7 (1): STRMOE7_32605 [ARH94249.1]
CE9 (1): STRMOE7_23060 [ARH92685.1]
CE14 (3): STRMOE7_24600 [ARH92925.1]; STRMOE7_25165 [ARH93023.1]; STRMOE7_02205 [ARH89314.1]
AA10 (2): STRMOE7_33725 [ARH94433.1]; STRMOE7_09460 [ARH90502.1]
CBM13 (3): STRMOE7_33475 [ARH95702.1]; STRMOE7_01505 [ARH89212.1]; STRMOE7_31755 [ARH94110.1]
CBM16+GH18 (1): STRMOE7_27005 [ARH93328.1]
CBM35 (1): STRMOE7_23045 [ARH92682.1]
CBM48+GH13 (5): STRMOE7_26645 [ARH95557.1]; STRMOE7_03635 [ARH89533.1]; STRMOE7_26720 [ARH93283.1]; STRMOE7_29695 [ARH93773.1]; STRMOE7_29675 [ARH93769.1]
CBM50 (1): STRMOE7_20470 [ARH92281.1]
CBM51 (1): STRMOE7_02145 [ARH89305.1]
CBMnc (1): STRMOE7_34085 [ARH94495.1]

Name of this entry: Streptomyces sp. MOE7.